Organism: Triticum dicoccoides
Source: MapMan bin assignment (PLAZA 5.0)

Genes assigned to this bin (4):
TRIDC1AG010460 TRIDC1BG013180 TRIDC3AG039960 TRIDC3BG045220

MapMan bin: RNA biosynthesis > RNA polymerase III-dependent transcription > TFIIIe transcription factor complex > component RPC82
Identifier: 15.4.5.1
Parent bin: RNA biosynthesis > RNA polymerase III-dependent transcription > TFIIIe transcription factor complex
